One subsystem of EMBL GEMs Asaia astilbis JCM 15831, a genome-scale metabolic model of Asaia astilbis JCM 15831: 118 reactions and 65 genes.
The model file names no subsystems; reactions are grouped by the subsystem or pathway that their identifiers have in BiGG, VMH, KEGG or MetaCyc, so a group may be only a fragment of its pathway.

- 4-amino-4-deoxychorismate → 4-Aminobenzoate + H+ + Pyruvate in the cytosol. 4-aminobenzoate synthase (EC 4.1.3.38), encoded by WP_025821836.1 or WP_051528422.1.
- 5-amino-1-(5-phospho-D-ribosyl)imidazole + H2O → 4-Amino-2-methyl-5-phosphomethylpyrimidine + 2 Formate + 4 H+ in the cytosol. 4-amino-2-methyl-5-phosphomethylpyrimidine synthetase, encoded by WP_025822255.1.
- 4-Amino-2-methyl-5-phosphomethylpyrimidine + ATP → 2-Methyl-4-amino-5-hydroxymethylpyrimidine diphosphate + ADP in the cytosol. Phosphomethylpyrimidine kinase (EC 2.7.4.7), encoded by WP_025824855.1.
- 2-Methyl-4-amino-5-hydroxymethylpyrimidine diphosphate + 4-Methyl-5-(2-phosphoethyl)-thiazole + H+ → Diphosphate + Thiamin monophosphate in the cytosol. Thiamine-phosphate diphosphorylase (EC 2.5.1.3), encoded by WP_025822304.1 or WP_025824855.1.
- ATP + Thiamin monophosphate → ADP + Thiamine diphosphate in the cytosol. Thiamine-phosphate kinase (EC 2.7.4.16), encoded by WP_035773775.1.
- 5-amino-1-(5-phospho-D-ribosyl)imidazole + H2O + NAD+ → 4-Amino-2-methyl-5-phosphomethylpyrimidine + 2 Formate + 3 H+ + NADH in the cytosol. 4-amino-2-methyl-5-phosphomethylpyrimidine synthetase, encoded by WP_025822255.1.
- L-Aspartate + Ubiquinone-8 → H+ + Iminoaspartate + Ubiquinol-8 in the cytosol. L-aspartate oxidase, encoded by WP_025822115.1.
- Dihydroxyacetone phosphate + Iminoaspartate → 2 H2O + Phosphate + Quinolinate in the cytosol. Quinolinate synthase (EC 2.5.1.72), encoded by WP_025822113.1.
- 2 H+ + 5-Phospho-alpha-D-ribose 1-diphosphate + Quinolinate → CO2 + Nicotinate D-ribonucleotide + Diphosphate in the cytosol. Nicotinate-nucleotide diphosphorylase (carboxylating) (EC 2.4.2.19), encoded by WP_025822116.1.
- L-Aspartate + Fumarate → H+ + Iminoaspartate + Succinate in the cytosol. L-aspartate oxidase (EC 1.5.99), encoded by WP_025822115.1.
- L-Aspartate + O2 → H+ + Hydrogen peroxide + Iminoaspartate in the cytosol. L-aspartate oxidase (EC 1.4.3.16), encoded by WP_025822115.1.
- L-Cysteine + Dethiobiotin → L-Alanine + Biotin + 2 H+ in the cytosol. Biotin synthase (ala-L producing), encoded by WP_084490636.1.
- L-Alanine + Pyridoxal 5'-phosphate → Pyridoxamine 5'-phosphate + Pyruvate in the cytosol. Alanine transaminase, encoded by WP_025824588.1.
- H2O + Pyridoxamine 5'-phosphate → Phosphate + Pyridoxamine in the cytosol. Hypothetical enyme (EC 3.1.3.74), no gene assigned.
- H2O + O2 + Pyridoxamine 5'-phosphate → Hydrogen peroxide + Ammonium + Pyridoxal 5'-phosphate in the cytosol. Pyridoxamine 5'-phosphate oxidase (EC 1.4.3.5), encoded by WP_025823469.1.
- D-Alanine + Pyridoxal 5'-phosphate → Pyridoxamine 5'-phosphate + Pyruvate in the cytosol. D-alanine transaminase, encoded by WP_025824588.1.
- H2O + Pyridoxal 5'-phosphate → Phosphate + Pyridoxal in the cytosol. Pyridoxal 5-phosphate phosphatase (EC 3.1.3.74), encoded by WP_025823117.1.
- ATP + Pyridoxal → ADP + H+ + Pyridoxal 5'-phosphate in the cytosol. Pyridoxal kinase (EC 2.7.1.35), no gene assigned.
- Dethiobiotin + 2 Sulfur ⇌ Biotin + Hydrogen sulfide in the cytosol. Biotin synthase (EC 2.8.1.6), no gene assigned.
- S-Adenosyl-L-methionine + Dethiobiotin + Sulfur → Biotin + 5'-Deoxyadenosine + H+ + L-Methionine in the cytosol. Biotin synthase (EC 2.8.1.6), encoded by WP_084490636.1.
- 5'-Deoxyadenosine + H2O → 5'-deoxyribose + Adenine in the cytosol. 5'-deoxyadenosine nuclosidase, no gene assigned.
- D-Ribulose 5-phosphate → 3,4-dihydroxy-2-butanone 4-phosphate + Formate + H+ in the cytosol. 3,4-Dihydroxy-2-butanone-4-phosphate synthase (EC 4.1.99.12), encoded by WP_025824625.1.
- 4-(1-D-Ribitylamino)-5-aminouracil + 3,4-dihydroxy-2-butanone 4-phosphate → 6,7-Dimethyl-8-(1-D-ribityl)lumazine + 2 H2O + Phosphate in the cytosol. Riboflavin synthase (EC 2.5.1.78), encoded by WP_025824626.1.
- 2 6,7-Dimethyl-8-(1-D-ribityl)lumazine → 4-(1-D-Ribitylamino)-5-aminouracil + Riboflavin in the cytosol. Riboflavin synthase (EC 2.5.1.9), encoded by WP_025824626.1.
- H+ + NADH + Riboflavin → NAD+ + Reduced riboflavin in the cytosol. Flavin reductase (NAD) (EC 1.5.1.41), encoded by WP_025822521.1.
- ATP + Riboflavin → ADP + FMN + H+ in the cytosol. Riboflavin kinase (EC 2.7.1.26), encoded by WP_025823816.1 or WP_025824157.1.
- ATP + FMN + H+ → FAD + Diphosphate in the cytosol. FMN adenylyltransferase (EC 2.7.7.2), encoded by WP_025824157.1.
- 2,3-dihydroxybenzoylserine + H2O → 2,3-Dihydroxybenzoate + H+ + L-Serine in the cytosol. 2 3 dihydroxybenzoylserine hydrolase, no gene assigned.
- 2,3-Dihydro-2,3-dihydroxybenzoate + NAD+ ⇌ 2,3-Dihydroxybenzoate + H+ + NADH in the cytosol. 2,3-dihydro-2,3-dihydroxybenzoate dehydrogenase (EC 1.3.1.28), encoded by WP_025822766.1.
- 2,3-Dihydroxybenzoate + ATP + H+ → (2,3-Dihydroxybenzoyl)adenylate + Diphosphate in the cytosol. 2,3-dihydroxybenzoate adenylate synthase (EC 2.7.7.58), no gene assigned.
- 3 (2,3-Dihydroxybenzoyl)adenylate + 3 L-seryl-AMP → 6 AMP + Enterochelin + 6 H+ in the cytosol. Enterochelin synthase, no gene assigned.
- ATP + H+ + L-Serine ⇌ Diphosphate + L-seryl-AMP in the cytosol. (L-seryl)adenylate synthase, encoded by WP_084490731.1.
- ATP + Dihydropteroate + L-Glutamate → ADP + 7,8-Dihydrofolate + H+ + Phosphate in the cytosol. Dihydrofolate synthase (EC 6.3.2.17), encoded by WP_025822839.1 or WP_025823675.1.
- 7,8-Dihydrofolate + H+ + NADPH ⇌ NADP+ + 5,6,7,8-Tetrahydrofolate in the cytosol. Dihydrofolate reductase (EC 1.5.1.3), no gene assigned.
- H+ + O-Succinylbenzoyl-CoA → 1,4-dihydroxy-2-napthoyl-CoA + H2O in the cytosol. 1,4-dihydroxy-2-napthoyl-CoA synthase, no gene assigned.
- 1,4-dihydroxy-2-napthoyl-CoA + H2O → CoA + 1,4-Dihydroxy-2-naphthoate + H+ in the cytosol. 1,4-dihydroxy-2-napthoyl-CoA thioesterase, encoded by WP_025823959.1.
- 1,4-Dihydroxy-2-naphthoate + All-trans-Octaprenyl diphosphate → 2-Demethylmenaquinone 8 + CO2 + H+ + Diphosphate in the cytosol. 1,4-dihydroxy-2-naphthoate octaprenyltransferase, no gene assigned.
- 2-Demethylmenaquinone 8 + S-Adenosyl-L-methionine → S-Adenosyl-L-homocysteine + H+ + Menaquinone 8 in the cytosol. S-adenosylmethione:2-demethylmenaquinone methyltransferase, encoded by WP_025822697.1.
- L-Aspartate + Menaquinone 8 → H+ + Iminoaspartate + Menaquinol 8 in the cytosol. L-aspartate oxidase, encoded by WP_025822115.1.
- 1,4-Dihydroxy-2-naphthoate + H+ + All-trans-Octaprenyl diphosphate → 2-Demethylmenaquinol 8 + CO2 + Diphosphate in the cytosol. 1,4-dihydroxy-2-naphthoate octaprenyltransferase (EC 2.5.1.74), no gene assigned.
- 2-Demethylmenaquinol 8 + S-Adenosyl-L-methionine → S-Adenosyl-L-homocysteine + H+ + Menaquinol 8 in the cytosol. S-adenosylmethione:2-demthylmenaquinole methyltransferase (menaquinone 8) (EC 2.1.1.163), encoded by WP_025822697.1 or WP_025823810.1.
- ATP + 1-deoxy-D-xylulose → ADP + 1-deoxy-D-xylulose 5-phosphate + H+ in the cytosol. 1-Deoxy-D-xylulose kinase (EC 2.7.1), encoded by WP_025824831.1.
- 1-deoxy-D-xylulose 5-phosphate + H+ + NADPH → 2-C-methyl-D-erythritol 4-phosphate + NADP+ in the cytosol. 1-deoxy-D-xylulose reductoisomerase (EC 1.1.1.267), encoded by WP_025823176.1.
- 2-C-methyl-D-erythritol 4-phosphate + CTP + H+ → 4-(cytidine 5'-diphospho)-2-C-methyl-D-erythritol + Diphosphate in the cytosol. 2-C-methyl-D-erythritol 4-phosphate cytidylyltransferase (EC 2.7.7.60), no gene assigned.
- 4-(cytidine 5'-diphospho)-2-C-methyl-D-erythritol + ATP → 2-phospho-4-(cytidine 5'-diphospho)-2-C-methyl-D-erythritol + ADP + H+ in the cytosol. 4-(cytidine 5'-diphospho)-2-C-methyl-D-erythritol kinase (EC 2.7.1.148), no gene assigned.
- 2-phospho-4-(cytidine 5'-diphospho)-2-C-methyl-D-erythritol → 2-C-methyl-D-erythritol 2,4-cyclodiphosphate + CMP in the cytosol. 2-C-methyl-D-erythritol 2,4-cyclodiphosphate synthase (EC 4.6.1.12), no gene assigned.
- 2-C-methyl-D-erythritol 2,4-cyclodiphosphate + NADH → 1-hydroxy-2-methyl-2-(E)-butenyl 4-diphosphate + H2O + NAD+ in the cytosol. 2C-methyl-D-erythritol 2,4 cyclodiphosphate dehydratase, encoded by WP_025822632.1.
- H+ + 1-hydroxy-2-methyl-2-(E)-butenyl 4-diphosphate + NADH → Dimethylallyl diphosphate + H2O + NAD+ in the cytosol. 1-hydroxy-2-methyl-2-(E)-butenyl 4-diphosphate reductase (dmpp) (EC 1.17.1.2), encoded by WP_025824010.1.
- Dimethylallyl diphosphate + Isopentenyl diphosphate → Geranyl diphosphate + Diphosphate in the cytosol. Dimethylallyltranstransferase (EC 2.5.1.1), encoded by WP_025823530.1.
- Geranyl diphosphate + Isopentenyl diphosphate → Farnesyl diphosphate + Diphosphate in the cytosol. Geranyltranstransferase (EC 2.5.1.10), encoded by WP_025823530.1 or WP_084490720.1.
- Farnesyl diphosphate + H2O + Protoheme → Heme O + Diphosphate in the cytosol. Heme O synthase (EC 2.5.1.-), encoded by WP_025823259.1.
- Farnesyl diphosphate + 5 Isopentenyl diphosphate → All-trans-Octaprenyl diphosphate + 5 Diphosphate in the cytosol. Octaprenyl pyrophosphate synthase (EC 2.5.1.90), no gene assigned.
- H+ + 1-hydroxy-2-methyl-2-(E)-butenyl 4-diphosphate + NADH → H2O + Isopentenyl diphosphate + NAD+ in the cytosol. 1-hydroxy-2-methyl-2-(E)-butenyl 4-diphosphate reductase (ipdp) (EC 1.17.1.2), encoded by WP_025824010.1.
- 1-deoxy-D-xylulose 5-phosphate + NAD+ + O-Phospho-4-hydroxy-L-threonine → CO2 + H+ + 2 H2O + NADH + Pyridoxine 5'-phosphate + Phosphate in the cytosol. Pyridoxine 5'-phosphate synthase, no gene assigned.
- O2 + Pyridoxine 5'-phosphate → Hydrogen peroxide + Pyridoxal 5'-phosphate in the cytosol. Pyridoxine 5'-phosphate oxidase (EC 1.4.3.5), encoded by WP_025823469.1.
- H2O + Pyridoxine 5'-phosphate → Phosphate + Pyridoxine in the cytosol. Pyridoxine 5-phosphate phosphatase (EC 3.1.3.74), encoded by WP_025823117.1.
- ATP + L-Cysteine + 1-deoxy-D-xylulose 5-phosphate + L-Tyrosine → 4-Methyl-5-(2-phosphoethyl)-thiazole + L-Alanine + AMP + CO2 + H+ + H2O + Diphosphate + 4-Hydroxy-benzyl alcohol in the cytosol. Thiazole phosphate synthesis, encoded by WP_025822306.1 or WP_035773775.1.
- ATP + Dehydroglycine + 1-deoxy-D-xylulose 5-phosphate + H+ + IscS with bound sulfur + NADPH → 4-Methyl-5-(2-phosphoethyl)-thiazole + AMP + CO2 + 2 H2O + IscS sulfur acceptor protein + NADP+ + Diphosphate in the cytosol. Thiazole phosphate synthesis, no gene assigned.
- L-Cysteine + IscS sulfur acceptor protein → L-Alanine + IscS with bound sulfur in the cytosol. ISC Cysteine desulfuration, encoded by WP_025824030.1 or WP_025824031.1.
- [2Fe-1S] desulfurated iron-sulfur cluster + IscS with bound sulfur + IscU scaffold protein → 4 H+ + IscS sulfur acceptor protein + IscU with bound [2Fe-2S] cluster in the cytosol. ISC [2Fe-2S] regeneration, no gene assigned.
- 4 H+ + IscU with bound [2Fe-2S] cluster → [2Fe-2S] iron-sulfur cluster + IscU scaffold protein in the cytosol. ISC [2Fe-2S] Transfer, no gene assigned.
- [2Fe-2S] iron-sulfur cluster + S-Adenosyl-L-methionine + Dethiobiotin → [2Fe-1S] desulfurated iron-sulfur cluster + Biotin + 5'-Deoxyadenosine + H+ + L-Methionine in the cytosol. Biotin synthase, encoded by WP_084490636.1.
- D-Erythrose 4-phosphate + H2O + NAD+ ⇌ 4-Phospho-D-erythronate + 2 H+ + NADH in the cytosol. Erythrose 4-phosphate dehydrogenase (EC 1.2.1.72), encoded by WP_025824425.1.
- 4-Phospho-D-erythronate + NAD+ ⇌ H+ + NADH + 2-Oxo-3-hydroxy-4-phosphobutanoate in the cytosol. Erythronate 4-phosphate (4per) dehydrogenase (EC 1.1.1.290), no gene assigned.
- L-Glutamate + 2-Oxo-3-hydroxy-4-phosphobutanoate ⇌ 2-Oxoglutarate + O-Phospho-4-hydroxy-L-threonine in the cytosol. O-Phospho-4-hydroxy-L-threonine:2-oxoglutarate aminotransferase (EC 2.6.1.52), no gene assigned.
- H2O + O-Phospho-4-hydroxy-L-threonine → 4-Hydroxy-L-threonine + Phosphate in the cytosol. 4-Hydroxy-L-threonine synthase (EC 4.2.3.1), encoded by WP_025823267.1.
- 4-Hydroxy-L-threonine + ATP → ADP + H+ + O-Phospho-4-hydroxy-L-threonine in the cytosol. 4-Hydroxy-L-threonine kinase (EC 2.7.1), no gene assigned.
- FADH2 + 2 Fe3+ → FAD + 2 Fe2+ + 2 H+ in the cytosol. Fe(III) reduction, no gene assigned.
- Fe2+ + Protoporphyrin → 2 H+ + Protoheme in the cytosol. Ferrochelatase (EC 4.99.1.1), no gene assigned.
- Fe2+ + Sirohydrochlorin → 3 H+ + Siroheme in the cytosol. Sirohydrochlorin ferrochelatase (EC 4.99.1.4), encoded by WP_025823803.1.
- ATP + GDP → AMP + H+ + Guanosine 3',5'-bis(diphosphate) in the cytosol. GDP diphosphokinase (EC 2.7.6.5), encoded by WP_025823164.1.
- H2O + Guanosine 3',5'-bis(diphosphate) → GDP + Diphosphate in the cytosol. Guanosine-3',5'-bis(diphosphate) 3'-diphosphatase (EC 3.1.7.2), encoded by WP_025823164.1.
- ATP + L-Cysteine + L-Glutamate → ADP + Gamma-L-Glutamyl-L-cysteine + H+ + Phosphate in the cytosol. Gamma-glutamylcysteine synthetase (EC 6.3.2.2), no gene assigned.
- ATP + Gamma-L-Glutamyl-L-cysteine + Glycine → ADP + Reduced glutathione + H+ + Phosphate in the cytosol. Glutathione synthetase (EC 6.3.2.3), encoded by WP_025823253.1.
- Formaldehyde + Reduced glutathione ⇌ Hydroxymethylglutathione in the cytosol. Formaldehyde glutathione ligase (spontaneous) (EC 4.4.1.22), spontaneous (no gene).
- Hydroxymethylglutathione + NAD+ ⇌ S-Formylglutathione + H+ + NADH in the cytosol. Formaldehyde dehydrogenase (EC 1.1.1, 1.1.1.284), no gene assigned.
- S-Formylglutathione + H2O → Formate + Reduced glutathione + H+ in the cytosol. S-Formylglutathione hydralase (EC 3.1.2.12), encoded by WP_025823516.1.
- Oxidized glutathione + H+ + NADPH ⇌ 2 Reduced glutathione + NADP+ in the cytosol. Glutathione oxidoreductase (EC 1.8.1.7), no gene assigned.
- Reduced glutathione + H2O → Cys-Gly + L-Glutamate in the periplasm. Glutathione hydralase (periplasmic) (EC 3.4.19, 3.4.19.13), encoded by WP_051528549.1.
- GTP + H2O → 2-Amino-4-hydroxy-6-(erythro-1,2,3-trihydroxypropyl)dihydropteridine triphosphate + Formate + H+ in the cytosol. GTP cyclohydrolase I (EC 3.5.4.16), encoded by WP_025824669.1 or WP_084490589.1.
- 2-Amino-4-hydroxy-6-(erythro-1,2,3-trihydroxypropyl)dihydropteridine triphosphate + H2O → Dihydroneopterin monophosphate + H+ + Diphosphate in the cytosol. Dihydroneopterin triphosphate pyrophosphatase (EC 3.6.1.67), encoded by WP_025822519.1 or WP_025823149.1 or WP_025824336.1 or WP_035773545.1.
- Dihydroneopterin monophosphate + H2O → Dihydroneopterin + Phosphate in the cytosol. Dihydroneopterin monophosphate dephosphorylase (EC 3.6.1.-), encoded by WP_025822519.1 or WP_035773545.1.
- GTP + 3 H2O → 2,5-Diamino-6-(ribosylamino)-4-(3H)-pyrimidinone 5'-phosphate + Formate + 2 H+ + Diphosphate in the cytosol. GTP cyclohydrolase II (25drapp) (EC 3.5.4.25), encoded by WP_025824625.1.
- 2,5-Diamino-6-(ribosylamino)-4-(3H)-pyrimidinone 5'-phosphate + H+ + H2O → 5-Amino-6-(5'-phosphoribosylamino)uracil + Ammonium in the cytosol. Diaminohydroxyphosphoribosylaminopryrimidine deaminase (25drapp) (EC 3.5.4.26), encoded by WP_084490704.1.
- 5-Amino-6-(5'-phosphoribosylamino)uracil + H+ + NADPH → 5-Amino-6-(5'-phosphoribitylamino)uracil + NADP+ in the cytosol. 5-amino-6-(5-phosphoribosylamino)uracil reductase (EC 1.1.1.193), encoded by WP_084490704.1.
- 5-Amino-6-(5'-phosphoribitylamino)uracil + H2O → 4-(1-D-Ribitylamino)-5-aminouracil + Phosphate in the cytosol. Pyrimidine phosphatase (EC 3.1.3.-), no gene assigned.
- ATP + GTP → AMP + Guanosine 3'-diphosphate 5'-triphosphate + H+ in the cytosol. GTP diphosphokinase (EC 2.7.6.5), encoded by WP_025823164.1.
- Guanosine 3'-diphosphate 5'-triphosphate + H2O → GTP + Diphosphate in the cytosol. Guanosine 3'-diphosphate 5'-triphosphate 3'-diphosphatase (EC 3.1.7.2), encoded by WP_025823164.1.
- 4-Amino-5-hydroxymethyl-2-methylpyrimidine + ATP → 4-Amino-2-methyl-5-phosphomethylpyrimidine + ADP + H+ in the cytosol. Hydroxymethylpyrimidine kinase (ATP) (EC 2.7.1.49), encoded by WP_025824855.1.
- Chorismate ⇌ Isochorismate in the cytosol. Isochorismate synthase (EC 5.4.4.2), no gene assigned.
- H2O + Isochorismate → 2,3-Dihydro-2,3-dihydroxybenzoate + Pyruvate in the cytosol. Isochorismatase (EC 3.3.2.1), no gene assigned.
- 3-Methyl-2-oxobutanoate + H2O + 5,10-Methylenetetrahydrofolate → 2-Dehydropantoate + 5,6,7,8-Tetrahydrofolate in the cytosol. 3-methyl-2-oxobutanoate hydroxymethyltransferase (EC 2.1.2.11), encoded by WP_025823672.1.
- 2-Dehydropantoate + H+ + NADPH → NADP+ + (R)-Pantoate in the cytosol. 2-dehydropantoate 2-reductase (EC 1.1.1.169), no gene assigned.
- Beta-Alanine + ATP + (R)-Pantoate → AMP + H+ + (R)-Pantothenate + Diphosphate in the cytosol. Pantothenate synthase (EC 6.3.2.1), encoded by WP_025823670.1.
- ATP + (R)-Pantothenate → D-4'-Phosphopantothenate + ADP + H+ in the cytosol. Pantothenate kinase (EC 2.7.1.33), encoded by WP_025822555.1.
- H2O + NAD+ → AMP + 2 H+ + NMN in the cytosol. NAD diphosphatase (EC 3.6.1.9), encoded by WP_025823899.1.
- ATP + H+ + NMN → NAD+ + Diphosphate in the cytosol. Nicotinamide-nucleotide adenylyltransferase (EC 2.7.7.18), no gene assigned.
- ATP + NAD+ → ADP + H+ + NADP+ in the cytosol. NAD kinase (EC 2.7.1.23), encoded by WP_025822787.1.
- H2O + NAD+ → ADPribose + H+ + Nicotinamide in the cytosol. NAD nucleosidase (EC 3.5.1.-), no gene assigned.
- H2O + Nicotinamide → Nicotinate + Ammonium in the cytosol. Nicotinamidase (EC 3.5.1.19), encoded by WP_025821916.1 or WP_025823895.1.
- ATP + Deamino-NAD+ + Ammonium → AMP + H+ + NAD+ + Diphosphate in the cytosol. NAD synthase (nh3) (EC 6.3.1.5), no gene assigned.
- N-((R)-4-Phosphopantothenoyl)-L-cysteine + H+ → CO2 + Pantetheine 4'-phosphate in the cytosol. Phosphopantothenoylcysteine decarboxylase (EC 4.1.1.36), no gene assigned.
- ATP + H+ + Pantetheine 4'-phosphate → Dephospho-CoA + Diphosphate in the cytosol. Pantetheine-phosphate adenylyltransferase (EC 2.7.7.3), no gene assigned.
- ATP + Dephospho-CoA → ADP + CoA + H+ in the cytosol. Dephospho-CoA kinase (EC 2.7.1.24), encoded by WP_025823436.1.
- ATP + N Ribosylnicotinamide C11H15N2O5 → ADP + H+ + NMN in the cytosol. Ribosylnicotinamide kinase (EC 2.7.1.22), encoded by WP_025823912.1.
- S-Adenosyl-L-methionine + NADPH + L-Tyrosine → P-Cresol + 5'-Deoxyadenosine + Dehydroglycine + H+ + L-Methionine + NADP+ in the cytosol. Tyrosine lyase (EC 4.1.99.19), encoded by WP_025822306.1.
- Coproporphyrinogen III + 2 H+ + O2 → 2 CO2 + 2 H2O + Protoporphyrinogen IX in the cytosol. Coproporphyrinogen oxidase (O2 required) (EC 1.3.3.3), encoded by WP_025823312.1 or WP_035774203.1.
- 1.5 O2 + Protoporphyrinogen IX → 3 H2O + Protoporphyrin in the cytosol. Protoporphyrinogen oxidase (aerobic) (EC 1.3.3.4), encoded by WP_025822908.1.
- 2 S-Adenosyl-L-methionine + Coproporphyrinogen III → 2 CO2 + 2 5'-Deoxyadenosine + 2 L-Methionine + Protoporphyrinogen IX in the cytosol. Oxygen Independent coproporphyrinogen-III oxidase (EC 1.3.99.22), encoded by WP_035774203.1.
- L-Glutamate 1-semialdehyde ⇌ 5-Amino-4-oxopentanoate in the cytosol. Glutamate-1-semialdehyde aminotransferase (EC 5.4.3.8), no gene assigned.
- 2 5-Amino-4-oxopentanoate → H+ + 2 H2O + Porphobilinogen in the cytosol. Porphobilinogen synthase (EC 4.2.1.24), encoded by WP_025824587.1.
- H2O + 4 Porphobilinogen → Hydroxymethylbilane + 4 Ammonium in the cytosol. Hydroxymethylbilane synthase (EC 4.3.1.8), encoded by WP_084490714.1.
- Hydroxymethylbilane → H2O + Uroporphyrinogen III in the cytosol. Uroporphyrinogen-III synthase (EC 4.2.1.75), no gene assigned.
- 2 S-Adenosyl-L-methionine + Uroporphyrinogen III → 2 S-Adenosyl-L-homocysteine + Dihydrosirohydrochlorin + H+ in the cytosol. Uroporphyrinogen methyltransferase (EC 2.1.1.107), encoded by WP_025823803.1.
- Dihydrosirohydrochlorin + NAD+ → H+ + NADH + Sirohydrochlorin in the cytosol. Sirohydrochlorin dehydrogenase (NAD) (EC 1.3.1.76), encoded by WP_025823803.1.
- 4 H+ + Uroporphyrinogen III → 4 CO2 + Coproporphyrinogen III in the cytosol. Uroporphyrinogen decarboxylase (uroporphyrinogen III) (EC 4.1.1.37), no gene assigned.
- L-Glutamyl-tRNA(Glu) + H+ + NADPH → L-Glutamate 1-semialdehyde + NADP+ + TRNA (Glu) in the cytosol. Glutamyl-tRNA reductase (EC 1.2.1.70), no gene assigned.
- ATP + L-Glutamate + TRNA (Glu) → AMP + L-Glutamyl-tRNA(Glu) + Diphosphate in the cytosol. Glutamyl-tRNA synthetase (EC 6.1.1.24), encoded by WP_025823431.1 or WP_025824094.1.

Subsystem: Cofactor and Prosthetic Group Biosynthesis